Thiamine diphosphate biosynthesis in Westerdykella ornata

Class: Cofactor biosynthesis. Proteins placed by automatic annotation (unreviewed entries).

Sub-pathway: thiamine diphosphate from thiamine
Step 1 of 1: thiamine diphosphokinase (EC 2.7.6.2). Genes: EI97DRAFT_175478 (A0A6A6JT45)
  thiamine + ATP = thiamine diphosphate + AMP + H(+) [RHEA:11576]

Sub-pathway: thiamine phosphate from 4-amino-2-methyl-5-diphosphomethylpyrimidine and 4-methyl-5-(2-phosphoethyl)-thiazole
Step 1 of 1: thiamine phosphate synthase (EC 2.5.1.3); hydroxyethylthiazole kinase (EC 2.7.1.50). Genes: EI97DRAFT_415808 (A0A6A6JPZ6)
  4-methyl-5-(2-phosphooxyethyl)-thiazole + 4-amino-2-methyl-5-(diphosphooxymethyl)pyrimidine + H(+) = thiamine phosphate + diphosphate [RHEA:22328]
  2-(2-carboxy-4-methylthiazol-5-yl)ethyl phosphate + 4-amino-2-methyl-5-(diphosphooxymethyl)pyrimidine + 2 H(+) = thiamine phosphate + CO2 + diphosphate [RHEA:47848]
  2-[(2R,5Z)-2-carboxy-4-methylthiazol-5(2H)-ylidene]ethyl phosphate + 4-amino-2-methyl-5-(diphosphooxymethyl)pyrimidine + 2 H(+) = thiamine phosphate + CO2 + diphosphate [RHEA:47844]
  5-(2-hydroxyethyl)-4-methylthiazole + ATP = 4-methyl-5-(2-phosphooxyethyl)-thiazole + ADP + H(+) [RHEA:24212]
